# Mismatch repair - Sphaerodactylus townsendi (Townsend's least gecko)
KEGG pathway stow03430
Organism: Sphaerodactylus townsendi (Townsend's least gecko) (Eukaryotes > Animals > Reptiles > Squamata)
Projected from a reference pathway through KEGG orthologs, so not all of it need apply to this organism.
Class: Genetic Information Processing > Replication and repair

Genes:
* POLD1 (125445144): DNA polymerase delta catalytic subunit [K02327; EC 2.7.7.7]
* POLD2 (125441759): DNA polymerase delta subunit 2 [K02328]
* SSBP1 (125434115): single-stranded DNA-binding protein, mitochondrial [K03111]
* POLD3 (125431885): DNA polymerase delta subunit 3 [K03504]
* PCNA (125442250): proliferating cell nuclear antigen [K04802]
* RPA1 (125445512): replication protein A 70 kDa DNA-binding subunit [K07466]
* MLH1 (125441278): DNA mismatch repair protein MLH1 [K08734]
* MSH2 (125437283): DNA mismatch repair protein MSH2 [K08735]
* MSH3 (125436976): DNA mismatch repair protein MSH3 [K08736]
* MSH6 (125445878): DNA mismatch repair protein MSH6 [K08737]
* MLH3 (125426542): DNA mismatch repair protein MLH3 [K08739]
* RPA2 (125435951): replication protein A 32 kDa subunit isoform X1 [K10739]
* RPA3 (125441008): replication protein A 14 kDa subunit [K10740]
* EXO1 (125426712): exonuclease 1 [K10746; EC 3.1.-.-]
* LIG1 (125444924): DNA ligase 1 [K10747; EC 6.5.1.1, 6.5.1.6, 6.5.1.7]
* RFC1 (125439777): replication factor C subunit 1 isoform X1 [K10754]
* RFC4 (125438612): replication factor C subunit 4 [K10755]
* RFC2 (125445480): replication factor C subunit 2 [K10755]
* RFC3 (125431748): replication factor C subunit 3 isoform X1 [K10756]
* RFC5 (125442698): replication factor C subunit 5 [K10756]
* PMS2 (125431965): DNA mismatch repair protein PMS2 [K10858]
